One subsystem of EMBL GEMs Gracilibacillus orientalis CGMCC 1 4250, a genome-scale metabolic model of Gracilibacillus orientalis CGMCC 1 4250: 6 reactions and 6 genes.
The model file names no subsystems; reactions are grouped by the subsystem or pathway that their identifiers have in BiGG, VMH, KEGG or MetaCyc, so a group may be only a fragment of its pathway.

1. Malic enzyme (NAD), EC 1.1.1.39
   L-Malate + Nicotinamide adenine dinucleotide -> CO2 + Nicotinamide adenine dinucleotide - reduced + Pyruvate  (cytosol)
   Genes: WP_091482815.1

2. Malic enzyme (NADP), EC 1.1.1.40
   L-Malate + Nicotinamide adenine dinucleotide phosphate -> CO2 + Nicotinamide adenine dinucleotide phosphate - reduced + Pyruvate  (cytosol)
   Genes: WP_091482815.1

3. Inorganic diphosphatase, EC 3.6.1.1
   H2O + Diphosphate -> H+ + 2 Phosphate  (cytosol)
   Genes: WP_091483563.1 or WP_091484264.1 or WP_091486461.1

4. Inorganic triphosphatase, EC 3.6.1.25
   H2O + Inorganic triphosphate -> H+ + Phosphate + Diphosphate  (cytosol)
   Genes: WP_091486461.1

5. Phosphoenolpyruvate carboxylase, EC 4.1.1.31
   CO2 + H2O + Phosphoenolpyruvate -> H+ + Oxaloacetate + Phosphate  (cytosol)
   Genes: WP_091481451.1

6. Phosphoenolpyruvate carboxykinase, EC 4.1.1.49
   ATP + Oxaloacetate -> ADP + CO2 + Phosphoenolpyruvate  (cytosol)
   Genes: WP_091483040.1

Genes: WP_091482815.1, WP_091483563.1, WP_091484264.1, WP_091486461.1, WP_091481451.1, WP_091483040.1

Subsystem: Anaplerotic Reactions